Aminobenzoate degradation - Streptomyces inhibens
KEGG pathway sine00627
Organism: Streptomyces inhibens (Prokaryotes > Bacteria > Actinomycetota > Streptomyces)
Projected from a reference pathway through KEGG orthologs, so not all of it need apply to this organism.
Class: Metabolism > Xenobiotics biodegradation and metabolism

Reactions
  Anthranilate => Anthraniloyl-CoA. ATP + Anthranilate + CoA <=> AMP + Diphosphate + Anthraniloyl-CoA (R00982, EC 6.2.1.32). Catalysed by 2-aminobenzoate-CoA ligase: KI385_03700, KI385_33635.
  Anthraniloyl-CoA => 2-Amino-5-oxocyclohex-1-enecarbonyl-CoA. Anthraniloyl-CoA + Oxygen + 2 NADH + 2 H+ <=> 2-Amino-5-oxocyclohex-1-enecarbonyl-CoA + H2O + 2 NAD+ (R03998, EC 1.14.13.40). Catalysed by anthraniloyl-CoA monooxygenase: KI385_03695, KI385_33605.
  Anthraniloyl-CoA => 2-Amino-5-oxocyclohex-1-enecarbonyl-CoA. Anthraniloyl-CoA + Oxygen + 2 NADPH + 2 H+ <=> 2-Amino-5-oxocyclohex-1-enecarbonyl-CoA + H2O + 2 NADP+ (R03999, EC 1.14.13.40). Catalysed by anthraniloyl-CoA monooxygenase: KI385_03695, KI385_33605.
  Benzoyl phosphate => Benzoate. Benzoyl phosphate + H2O <=> Benzoate + Orthophosphate (R01421, EC 3.6.1.7). Catalysed by acylphosphatase: KI385_10980, KI385_31675.
  4-Hydroxyphenylglyoxylate => 4-Hydroxybenzaldehyde. 4-Hydroxyphenylglyoxylate <=> 4-Hydroxybenzaldehyde + CO2 (R02672, EC 4.1.1.7). Catalysed by benzoylformate decarboxylase: mdlC (KI385_43220).
  Parathion => Paraoxon. Parathion + [Reduced NADPH---hemoprotein reductase] + Oxygen <=> Paraoxon + [Oxidized NADPH---hemoprotein reductase] + Sulfur + H2O (R05259, EC 1.14.14.1). Catalysed by cytochrome P450 / NADPH-cytochrome P450 reductase: KI385_37380.
  alpha-Oxo-benzeneacetic acid => Benzaldehyde. alpha-Oxo-benzeneacetic acid <=> Benzaldehyde + CO2 (R01764, EC 4.1.1.7). Catalysed by benzoylformate decarboxylase: mdlC.
  Phenol => 4-Hydroxybenzoate. 4-Hydroxybenzoate <=> Phenol + CO2 (R01238, EC 4.1.1.61). Catalysed by flavin prenyltransferase: KI385_21070.
  Crotonoyl-CoA => (S)-3-Hydroxybutanoyl-CoA. (S)-3-Hydroxybutanoyl-CoA <=> Crotonoyl-CoA + H2O (R03026, EC 4.2.1.17). Catalysed by enoyl-CoA hydratase: KI385_30885.
  Benzonitrile => Benzamide. Benzonitrile + H2O <=> Benzamide (R05596, EC 4.2.1.84). Catalysed by nitrile hydratase subunit alpha: KI385_12840.
  Benzamide => Benzoate. Benzamide + H2O <=> Benzoate + Ammonia (R05590, EC 3.5.1.4). Catalysed by amidase: KI385_10825, KI385_32745, KI385_35655, KI385_36500.
